OBART01G28660 targets
Oryza barthii, PlantRegMap

Method: promoter scan with the factor's binding motif, no further support

Genes with the motif in their promoter (1721):
OBART09G12310, OBART08G20730, OBART02G27900, OBART01G09910, OBART03G17220, OBART05G02180, OBART05G03350, OBART03G40360, OBART11G06720, OBART08G00140, OBART12G00700, OBART11G21230, OBART04G20980, OBART03G37390, OBART11G13310, OBART08G22990, OBART04G21360, OBART12G09610, OBART04G19400, OBART03G03680, OBART10G05550, OBART04G13350, OBART08G05460, EPlOBAG00000002753, OBART03G00760,
OBART04G00430, OBART07G03310, OBART03G34420, OBART01G08890, OBART12G13570, OBART08G23100, OBART01G32540, OBART10G00400, OBART05G03370, OBART09G09180, OBART10G12290, OBART04G23300, OBART10G10480, OBART06G04190, OBART11G05750, OBART06G21800, OBART12G20230, OBART09G00980, OBART10G02180, OBART11G22710, OBART01G43120, OBART03G27220, OBART06G13650, OBART08G18510, OBART05G09220,
OBART09G12820, OBART03G18140, OBART09G06780, OBART05G07150, OBART04G30670, OBART09G05960, EPlOBAG00000000740, OBART05G23930, OBART04G07280, OBART08G12100, OBART03G30130, OBART05G12980, OBART08G17020, OBART05G20630, OBART04G15320, OBART09G05900, OBART09G10840, OBART11G00550, OBART08G00620, OBART04G13370, OBART06G00280, OBART01G45170, OBART04G04800, OBART08G09170, OBART10G03270,
OBART01G14520, OBART11G10210, OBART01G03550, OBART09G06860, OBART03G14390, OBART06G20840, OBART03G30730, EPlOBAG00000001474, OBART08G23030, OBART04G01430, OBART05G20620, OBART08G20520, OBART02G17970, OBART03G28030, OBART01G18150, OBART05G24140, OBART12G10290, EPlOBAG00000001472, OBART06G21460, OBART10G16410, OBART12G12710, OBART01G19400, OBART07G22520, OBART08G22160, OBART02G18860,
OBART01G35060, OBART07G07870, OBART05G21000, OBART01G07490, OBART10G18920, OBART01G17610, OBART03G26410, OBART03G39350, OBART05G02900, OBART01G28630, OBART10G11630, OBART05G04790, OBART04G22180, OBART07G09870, OBART05G22640, OBART05G21640, OBART02G08420, OBART02G31860, OBART09G09510, OBART08G02310, OBART08G21460, OBART02G01850, OBART01G13440, EPlOBAG00000000590, OBART10G00170,
OBART06G00500, OBART03G37420, OBART10G18290, OBART12G09930, EPlOBAG00000000567, OBART08G19590, OBART03G26010, OBART03G10730, OBART01G24650, OBART01G29950, OBART03G32240, OBART05G23440, OBART02G05850, OBART01G29600, OBART09G18190, OBART03G15930, OBART07G21480, OBART02G00220, OBART02G23500, OBART06G14600, OBART07G14980, OBART02G07330, OBART03G23200, OBART07G12360, OBART04G15650,
OBART07G09270, OBART01G13330, OBART04G21320, OBART05G13090, OBART09G08260, OBART08G21040, OBART11G19180, OBART07G16620, OBART11G22850, OBART07G02700, OBART11G22260, OBART03G00450, OBART01G24160, OBART03G38660, OBART01G16080, OBART01G45370, OBART03G10430, OBART12G00230, EPlOBAG00000000799, OBART06G24820, OBART06G03370, OBART11G03960, OBART02G13370, OBART01G08060, OBART08G10350,
OBART05G08520, OBART06G15180, OBART02G13140, OBART02G06720, OBART01G43260, OBART01G28780, OBART11G18540, OBART04G02790, OBART01G44800, OBART07G23070, OBART07G02350, OBART11G21720, OBART05G14080, OBART02G21590, OBART08G23780, OBART01G43340, OBART12G12650, OBART07G07660, OBART02G29970, OBART05G19240, OBARTa0025D24.13, OBART03G10460, OBART10G02630, OBART06G01410, OBART03G20250,
OBART05G00130, OBART06G25240, OBART12G01740, OBART12G04970, OBART03G20560, OBART05G24470, OBART12G17680, OBART07G06110, OBART05G15930, OBART05G15850, OBART12G07710, OBART06G16610, OBART06G03900, RBCS, OBART07G12230, OBART11G01140, OBART03G31960, OBART10G08250, OBART08G22640, OBART05G07100, OBART08G01130, OBART08G04070, OBART03G27190, OBART09G14830, OBART07G05730,
OBART09G14080, OBART07G04670, OBART06G25800, OBART05G27120, OBART11G11160, OBART04G14490, OBART01G09580, OBART03G12450, OBART08G13860, OBART08G07560, OBART04G06170, OBART11G00430, OBART03G10570, OBART08G01710, OBART11G03810, OBART04G08770, OBART03G33100, OBART04G04840, OBART03G00900, OBART08G10730, OBART11G15900, OBART12G11860, OBART05G11070, OBART06G15470, OBART02G31380,
OBART04G13690, EPlOBAG00000000886, OBART11G01790, OBART06G01450, OBART01G15850, OBART07G12490, OBART06G15190, OBART05G22650, OBART02G02210, OBART06G17480, OBART06G20780, OBART06G00930, EPlOBAG00000002683, EPlOBAG00000002277, OBART05G24780, OBART02G36850, OBART08G20620, OBART08G23570, OBART04G15470, OBART03G29350, OBART05G10770, OBART07G11040, OBART01G23510, OBART07G05530, OBART03G06290,
EPlOBAG00000002142, OBART05G15940, OBART04G22000, OBART08G20050, OBART02G38260, OBART04G18660, OBART11G05580, OBART09G11410, OBART03G27180, OBART10G16310, OBART03G40080, OBART10G05240, EPlOBAG00000001160, OBART12G20100, OBART07G14720, OBART12G09390, OBART09G05580, OBART02G30660, OBART03G19930, OBART03G38440, OBART03G19870, OBART09G05410, OBART09G02510, OBART08G00470, OBART02G35970,
OBART03G07380, EPlOBAG00000000411, OBART06G08020, OBART09G18590, OBART11G03950, OBART02G21600, OBART02G13700, OBART02G01520, OBART07G14700, OBART10G02730, OBART04G27210, OBART10G01350, OBART11G23420, OBART01G32160, OBART05G25040, OBART11G10430, OBART10G03450, OBART12G08380, OBART06G15160, OBART11G23380, OBART03G21560, OBART03G24020, EPlOBAG00000002259, OBART01G32550, OBART01G04520,
OBART04G10490, OBART06G13520, OBART09G15050, OBART08G10760, OBART11G06810, OBART08G23300, OBART12G06310, OBART06G21960, OBART03G03610, OBART08G16880, OBART08G05890, OBART12G06340, OBART04G30200, OBART10G09040, OBART01G04780, OBART07G07050, EPlOBAG00000000762, OBART01G44850, OBART04G17770, OBART07G24080, OBART07G04840, OBART02G26340, OBART11G00620, OBART03G40850, OBART02G10820,
OBART02G37750, OBART01G16170, EPlOBAG00000000470, OBART05G00330, OBART11G09920, OBART02G34970, OBART08G05740, OBART07G06520, OBART11G00800, OBART10G03860, OBART03G18660, OBART04G10640, OBART02G19800, OBART02G33700, OBART09G11450, OBART01G13770, OBART09G04750, OBART07G00370, OBART04G28880, OBART10G16390, OBART08G17390, EPlOBAG00000001244, OBART11G11030, OBART08G12270, OBART03G23730,
OBART07G17880, OBART04G13750, OBART04G06810, OBART04G04530, OBART06G18500, OBART06G04930, OBART01G01520, OBART01G07630, OBART02G21070, OBART11G23730, OBART11G16100, OBART01G10770, OBART12G20250, OBART03G00290, OBART12G11500, OBART11G10420, OBART03G09240, OBART11G20330, OBART03G15270, OBART01G36820, OBART09G13300, OBART12G03790, EPlOBAG00000002713, OBART02G05070, OBART03G34890,
OBART08G13890, OBART09G05890, OBART01G19970, OBART03G03290, OBART01G12070, OBART01G42350, OBART05G28280, OBART07G15440, OBART12G04120, OBART11G03020, EPlOBAG00000002138, OBART01G22300, OBART02G28340, OBART10G16600, OBART02G00270, OBART12G11290, OBART11G14410, OBART07G12350, OBART04G08890, OBART02G17640, OBART06G02340, OBART03G16650, OBART10G12750, OBART01G43940, OBART04G22540,
OBART06G23140, OBART07G26690, OBART04G01570, OBART03G37140, OBART01G24360, OBART04G02300, OBART09G15830, OBART11G21380, OBART01G41670, OBART06G07170, OBART05G25770, OBART09G00710, OBART04G17900, OBART11G03300, OBART01G41720, OBART12G12350, EPlOBAG00000002656, OBART01G33140, OBART03G18050, OBART08G12080, OBART08G24040, OBART08G01190, OBART09G09140, OBART02G05120, EPlOBAG00000002356,
OBART04G13410, OBART06G23130, OBART02G06170, OBART08G17420, OBART02G35470, EPlOBAG00000002399, OBART03G10410, OBART06G25570, OBART07G03080, OBART04G24170, OBART08G06630, OBART01G21730, OBART08G16960, OBART12G05060, OBART04G03120, OBART04G25270, OBART03G00890, OBART11G23250, OBART03G27800, OBART03G05450, OBART01G36880, OBART03G41910, OBART11G07710, OBART12G19790, OBART02G20520,
OBART07G09860, OBART08G17850, OBART05G15320, OBART03G29300, OBART08G21320, OBART03G16830, OBART10G13050, OBART09G09530, EPlOBAG00000000784, OBART07G08420, EPlOBAG00000002600, OBART04G05690, OBART08G17940, OBART02G25800, EPlOBAG00000000348, OBART04G22790, OBART09G06950, OBART09G18110, OBART03G33270, OBART06G02930, OBART02G25690, OBART07G11530, OBART02G23340, OBART08G13480, OBART08G07830,
OBART10G13970, OBART06G25630, OBART01G09280, OBART07G18600, OBART06G12310, OBART03G14050, OBART12G12020, OBART12G19550, OBART05G10560, OBART10G03550, OBART03G06710, OBART07G01380, OBART12G20300, OBART01G32230, OBART03G23720, OBART02G36170, OBART04G12810, OBART05G19550, OBART06G20430, OBART06G01420, OBART01G01170, OBART01G13550, OBART07G00580, OBART05G06670, OBART10G17500,
OBART11G04300, OBART01G36100, OBART10G13750, OBART10G07290, OBART02G01800, OBART06G00240, OBART05G10500, OBART05G07930, OBART12G19700, OBART11G05590, OBART06G08640, OBART01G23950, OBART06G12570, OBART01G43740, OBART02G10640, OBART02G27120, OBART04G18140, OBART04G28210, OBART05G17710, OBART04G30620, OBART01G13570, OBART09G08420, OBART11G16300, EPlOBAG00000000529, OBART11G13140,
OBART02G10040, OBART07G10150, OBART05G00870, OBART07G10790, OBART01G40980, OBART05G17180, OBART11G00250, OBART04G13580, OBART11G15590, OBART06G12180, OBART12G11560, OBART06G16930, OBART06G11640, OBART01G08980, OBART01G37370, OBART06G18040, OBART08G03490, OBART05G08650, OBART08G01640, OBART12G01890, OBART07G24050, OBART04G01830, OBART11G16840, OBART07G27290, OBART07G07950,
OBART09G15710, OBART12G10430, OBART04G27120, OBART03G27930, OBART05G10540, OBART05G13370, OBART09G08730, OBART02G04840, OBART02G06460, OBART12G04570, OBART02G12320, EPlOBAG00000002784, OBART09G08090, OBART07G04410, OBART09G10830, OBART01G26870, OBART02G08340, OBART03G25870, OBART01G35810, OBART11G23350, OBART11G01020, OBART11G23220, OBART12G07800, OBART09G19330, EPlOBAG00000002771,
OBART11G05250, OBART02G04340, OBART09G02790, OBART04G20550, OBART05G08780, OBART07G16730, OBART09G05160, OBART03G36780, OBART02G08610, OBART02G16140, EPlOBAG00000002174, OBART04G12230, OBART05G07070, OBART06G14450, OBART07G08900, OBART07G08200, OBART07G21230, OBART03G23580, OBART06G02740, OBART02G14970, OBART08G07060, OBART01G07530, OBART04G14570, OBART11G06190, EPlOBAG00000002606,
OBART02G34580, OBART10G14550, OBART03G20260, OBART10G16930, OBART01G14640, OBART05G01940, OBART01G04070, OBART09G10760, OBART05G16970, OBARTa0093J04.5, OBART04G00880, OBART11G14340, OBART11G07620, OBART04G16520, OBART01G20810, OBART11G09680, OBART04G08150, OBART04G06930, OBART11G01300, OBART09G20310, OBART07G15340, OBART01G39600, OBART06G20890, OBART01G45380, OBART11G20720,
OBART01G11500, OBART06G21660, OBART04G08380, OBART10G19370, OBART07G17620, OBART10G02720, OBART01G00600, OBART11G20180, OBART02G10910, OBART09G20470, OBART09G12570, OBART08G07950, OBART11G06900, OBART01G00870, OBART02G18450, OBART02G31770, OBART09G06080, OBART07G01800, OBART11G19700, OBART08G00450, OBART09G03640, OBART07G23850, OBART03G11860, OBART08G20570, OBART09G18310,
OBART03G23140, OBART03G38250, OBART08G15080, OBART10G18510, OBART05G02190, OBART06G06220, OBART03G41470, OBART11G23470, OBART08G12350, OBART03G20680, OBART04G02140, OBART04G18080, OBART03G14620, OBART02G02660, OBART05G14640, OBART05G24800, OBART01G23430, OBART01G07560, OBART03G02180, OBART03G28540, OBART03G25960, OBART05G00600, EPlOBAG00000000601, OBART12G10020, OBART11G13740,
OBART07G15390, OBART02G00100, OBART12G13950, OBART07G12380, OBART11G00020, OBART05G26850, OBART01G11830, OBART04G26950, OBART05G02170, EPlOBAG00000000866, OBART01G17450, OBART02G28280, OBART07G14490, EPlOBAG00000000339, OBART10G10180, OBART07G19600, OBART12G12590, OBART08G10790, OBART05G23470, OBART07G19100, OBART07G17540, OBART01G35260, OBART01G31860, EPlOBAG00000002668, OBART07G24030,
OBART08G19260, OBART03G02830, OBART07G21080, OBART09G16990, EPlOBAG00000002773, OBART06G03700, OBART04G08580, OBART01G08910, OBART04G11310, OBART10G10040, OBART06G05550, OBART12G03400, OBART04G06630, OBART12G18640, OBART02G01160, OBART01G35320, OBART12G00180, OBART04G03950, OBART05G00420, OBART04G17250, OBART07G05420, OBART11G05660, OBART09G18880, EPlOBAG00000001863, OBART12G02430,
OBART01G32570, OBART07G17740, OBART02G33200, OBART10G01390, OBART07G08630, OBART04G11480, OBART08G23740, OBART06G17790, OBART02G11110, OBART11G01100, OBART02G22690, OBART04G16760, OBART04G17260, EPlOBAG00000001505, OBART01G19480, OBART03G05970, OBART07G14480, OBART07G22270, OBART05G09330, OBART11G11440, OBART03G23230, OBART12G07840, OBART03G13700, OBART06G04620, OBART03G30740,
OBART12G04940, OBART03G12540, OBART08G01970, EPlOBAG00000000644, OBART04G06470, EPlOBAG00000000793, OBART09G07010, OBART01G15050, OBART03G03170, OBART02G21890, OBART09G00240, OBART11G08990, OBART03G11270, OBART03G21540, OBART03G37090, OBART09G02350, OBART11G21100, OBART08G20660, OBART12G18760, OBART09G18540, OBART10G19450, OBART08G07400, OBART08G22890, OBART05G03340, OBART06G25640,
OBART01G17400, OBART12G18750, OBART08G04090, OBART12G01120, OBART07G17580, OBART11G00040, OBART06G24930, OBART07G17010, OBART02G10550, OBART10G02380, OBART06G14050, OBART09G03940, OBART09G16080, OBART04G19300, EPlOBAG00000000826, OBART01G16500, OBART01G00400, OBART01G23440, OBART03G28270, OBART10G07360, OBART06G28080, OBART02G00820, OBART08G13310, OBART05G11150, OBART03G00640,
OBART11G16250, OBART11G12550, OBART03G20870, OBART07G14350, OBART11G16560, OBART03G17380, OBART01G41790, OBART05G02890, OBART06G05910, OBART01G05620, OBART09G16890, OBART08G13440, OBART11G08140, OBART01G36830, OBART09G18470, OBART07G15280, OBART04G20020, OBART09G09870, OBART05G10260, OBART05G08960, OBART03G02410, OBART11G03620, OBART01G14330, OBART09G19500, OBART09G05780,
EPlOBAG00000000042, OBART07G02880, OBART01G43780, OBART03G05020, OBART03G09530, OBART05G20010, OBART07G24510, OBART05G22170, OBART12G06760, OBART08G01460, OBART02G24250, OBART08G00930, OBART06G27960, OBART07G19030, OBART09G17590, OBART11G04380, OBART06G02730, OBART03G28190, OBART10G07300, OBART04G24870, OBART11G18990, OBART01G45510, OBART11G22440, OBART06G18100, OBART02G17460,
OBART05G05900, OBART01G26630, OBART01G18480, OBART11G23450, OBART02G16760, OBART07G03340, OBART08G09240, OBART02G17890, OBART06G02920, OBART04G22680, OBART03G10620, OBART04G05220, OBART04G27820, EPlOBAG00000000123, OBART12G14950, OBART11G01900, OBART09G03190, OBART03G22320, OBART03G22110, OBART03G22380, OBART12G03490, OBART03G25590, OBART11G16480, OBART05G01850, OBART06G25790,
OBART11G08780, OBART07G21260, OBART08G04870, OBART11G21210, OBART12G14080, OBART07G15530, OBART06G07940, OBART04G27290, OBART07G11770, OBART07G26040, OBART01G33980, OBART03G07400, OBART04G05180, OBART11G03380, OBART10G08240, EPlOBAG00000002278, OBART02G34730, OBART08G05990, OBART05G16430, OBART02G06010, OBART05G04410, OBART04G11230, OBART05G17750, OBART09G03960, OBART07G16500,
OBART12G10880, OBART03G40150, OBART05G20840, OBART10G17270, OBART11G21360, OBART11G20030, OBART06G06010, OBART01G00350, OBART02G24440, OBART04G17480, OBART01G16950, OBART03G00630, OBART09G13600, OBART03G03670, OBART01G06970, OBART04G15600, OBART01G03660, OBART03G26690, OBART03G15700, OBART11G23440, OBART10G11810, OBART04G05290, OBART03G28730, OBART07G13050, OBART06G27500,
OBART04G12380, OBART10G08260, EPlOBAG00000000397, OBART11G23370, OBART05G08870, OBART05G19040, OBART11G21330, OBART06G28340, OBART07G15350, OBART04G21240, OBART03G07280, OBART10G19780, OBART03G30440, OBART12G15140, OBART04G17620, OBART02G32340, OBART11G12440, OBART06G22530, OBART10G10710, OBART02G22650, EPlOBAG00000000735, OBART03G27310, OBART07G23190, OBART05G14460, OBART03G18710,
OBART05G01380, OBART11G23360, OBART01G03610, OBART01G01490, OBART01G01910, OBART06G02580, OBART04G00870, OBART02G00830, OBART01G34080, EPlOBAG00000001243, OBART11G07580, OBART11G05440, OBART07G13220, OBART10G05230, OBART10G00320, OBART09G08410, OBART10G08170, OBART05G02610, OBART02G36870, OBART01G23640, OBART04G09240, OBART01G22100, OBART02G05510, OBART07G24730, OBART04G13420,
OBART01G33470, OBART09G00790, OBART12G19440, OBART04G25450, OBART02G01500, OBART08G03940, OBART07G23510, OBART03G38630, OBART02G05110, OBART10G17870, OBART11G21640, OBART02G16040, OBART02G13730, OBART03G28330, OBART01G45880, OBART05G00360, OBART10G01570, EPlOBAG00000000634, OBART04G30450, OBART03G08010, OBART03G19260, OBART09G11360, OBART01G44020, OBART11G19490, OBART05G08750,
OBART02G00110, OBART06G17440, OBART08G09470, OBART12G12550, OBART10G02470, OBART10G02140, OBART11G03450, OBART11G05720, OBART01G44350, OBART03G03180, OBART09G09500, OBART04G16730, OBART01G23750, OBART07G10900, OBART08G09060, EPlOBAG00000000662, OBART08G19670, OBART03G07800, OBART10G10100, OBART10G13380, OBART02G36620, OBART05G10780, OBART01G15780, OBART01G28750, OBART05G15340,
OBART06G25580, OBART09G13570, EPlOBAG00000000336, OBART09G06430, OBART09G14940, OBART11G12420, OBART11G21660, OBART08G18160, OBART06G26510, OBART09G10230, OBART04G15060, OBART04G30760, OBART07G06780, OBART03G38020, OBART11G21850, OBART01G08570, OBART10G08970, OBART01G20600, OBART03G41710, OBART01G21580, OBART02G00920, OBART08G00210, OBART03G03760, OBART12G15060, OBART11G13770,
OBART07G14740, OBART04G22520, OBART11G11200, OBART06G05690, OBART10G17980, OBART02G18020, OBART09G12060, OBART10G19100, OBART12G18360, EPlOBAG00000000617, OBART12G12670, OBART01G09140, EPlOBAG00000001419, OBART06G17120, OBART01G02130, OBART08G08200, OBART10G13990, OBART01G42640, EPlOBAG00000000073, OBART06G00290, OBART12G01000, OBART03G22560, OBART12G08430, OBART03G19710, OBART09G03550,
OBART01G39860, OBART09G02010, OBART03G30910, OBART05G27300, OBART01G16480, OBART01G43750, OBART03G30350, OBART10G02300, OBART05G24430, OBART08G21870, OBART08G19970, OBART11G19090, OBART01G17050, OBART11G23400, OBART03G26420, MLO, OBART04G03270, OBART12G04080, OBART01G01580, OBART06G00690, OBART06G05200, OBART02G20860, OBART04G07060, OBART02G21980, OBART04G02040,
OBART12G09510, OBART03G20300, OBART02G22200, OBART11G11480, OBART12G11150, OBART02G19590, OBART05G19560, EPlOBAG00000001956, OBART07G03160, EPlOBAG00000000505, OBART07G03270, OBART05G00410, OBART06G12090, OBART04G08880, OBART03G37520, OBART05G08550, OBART09G15240, OBART04G13600, OBART01G32800, OBART06G16690, OBART01G17010, OBART11G21400, OBART11G00280, OBART07G25910, OBART07G23400,
OBART06G17430, OBART08G15200, OBART07G11810, OBART04G23870, OBART07G19120, OBART10G19700, OBART06G06570, OBART02G29350, OBART09G20250, OBART01G17630, OBART01G05930, OBART03G20600, OBART03G38220, OBART02G00940, OBART11G05640, OBART09G05730, OBART06G05010, OBART05G09560, OBART05G27580, OBART05G02150, OBART09G03750, OBART05G25760, OBART07G14230, OBART09G17630, OBART12G15690,
OBART10G17530, OBART10G00560, OBART01G41280, OBART11G03740, OBART11G05400, OBART06G03740, OBART09G01140, OBART10G07790, OBART01G20740, OBART07G07570, OBART05G16950, OBART03G28000, OBART08G21410, OBART07G19670, OBART12G17210, OBART06G13660, OBART02G35330, OBART01G08860, OBART06G05380, OBART09G05600, OBART06G19050, OBART06G18590, OBART10G08850, OBART01G41990, OBART08G04250,
OBART03G21770, OBART02G22140, OBART12G05890, EPlOBAG00000001923, OBART05G21780, OBART01G39040, OBART01G39890, OBART12G09330, OBART07G09350, OBART01G45220, OBART09G08780, OBART02G17690, OBART09G00520, OBART01G03900, OBART02G30560, OBART03G19240, OBART02G20450, OBART06G01310, OBART11G14440, OBART04G24810, OBART01G01560, OBART02G22430, OBART06G16020, OBART06G16310, OBART07G20030,
OBART07G21860, OBART02G29600, OBART09G01120, EPlOBAG00000002199, EPlOBAG00000000419, OBART07G17610, OBART11G15880, OBART11G16570, OBART02G27910, OBART12G07160, OBART02G06850, OBART12G15150, EPlOBAG00000000730, OBART07G05720, OBART11G10470, OBART07G05980, EPlOBAG00000001179, OBART01G22610, OBART06G22970, OBART03G34240, OBART01G41570, OBART10G06750, OBART11G07600, OBART04G27620, OBART06G14140,
OBART11G03900, OBART01G04450, OBART04G11330, OBART06G01940, OBART03G26660, OBART05G15690, OBART05G18540, OBART07G16210, OBART06G06190, OBART06G22390, OBART12G01530, OBART04G19630, OBART11G19270, OBART08G03320, OBART12G13060, OBART01G13290, OBART07G10640, OBART06G26370, OBART07G19010, OBART01G13390, OBART02G17710, OBART08G05540, OBART02G21630, OBART07G13480, OBART11G02620,
OBART03G12690, EPlOBAG00000000569, OBART05G12950, OBART02G33830, OBART12G12150, OBART02G16580, OBART11G12220, OBART06G26820, OBART12G05050, OBART08G01230, OBART08G12570, OBART11G13010, OBART06G08160, OBART11G20710, OBART11G08670, OBART02G00770, EPlOBAG00000000138, OBART02G29780, OBART10G14340, OBART02G16430, OBART02G03970, OBART04G23880, OBART10G17970, OBART04G19720, OBART10G00100,
OBART04G00350, OBART03G21810, OBART05G23450, OBART08G04410, OBART05G04060, OBART01G31820, OBART01G27000, OBART09G11510, OBART06G16650, OBART02G16940, OBART06G12580, OBART10G15800, OBART10G15510, OBART03G06010, OBART07G23500, OBART07G26970, EPlOBAG00000000028, OBART07G07560, OBART08G08260, OBART10G10700, OBART03G35100, OBART08G01320, OBART02G36350, OBART05G17060, OBART01G19390,
OBART07G15360, EPlOBAG00000001219, OBART08G06300, OBART06G27730, OBART05G08460, OBART11G12400, OBART03G17230, OBART09G06820, OBART07G05230, OBART07G20500, OBART11G08250, OBART06G10560, OBART06G27910, OBART04G27140, OBART01G09560, OBART07G16740, OBART11G07690, OBART09G19800, OBART08G01420, OBART01G12330, OBART11G11880, OBART01G30450, OBART09G16520, OBART08G16870, OBART03G24810,
OBART02G21280, OBART04G20640, OBART12G03090, OBART04G01970, OBART11G08190, EPlOBAG00000000531, OBART03G22030, OBART12G08680, OBART09G09830, EPlOBAG00000002658, OBART06G27260, OBART01G08280, OBART10G16670, OBART07G14190, OBART06G24710, OBART09G15270, OBART08G16580, OBART02G18640, OBART09G13030, OBART05G09780, OBART07G07110, OBART08G21390, OBART01G34680, OBART07G11760, OBART08G08940,
OBART08G02490, OBART07G22190, OBART10G06550, EPlOBAG00000000262, OBART09G02090, OBART09G00120, OBART03G12530, OBART02G30750, OBART02G13790, OBART05G05370, OBART01G22410, OBART12G19820, OBART07G14400, OBART01G33390, OBART08G18090, OBART11G05910, OBART08G00830, OBART02G07940, OBART12G08450, OBART11G16270, OBART01G10780, OBART11G06710, OBART06G01050, OBART11G06730, OBART01G27060,
OBART02G26160, OBART11G10180, OBART03G11460, OBART10G02990, OBART12G15710, OBART08G23110, OBART02G01400, OBART04G13120, OBART10G09710, OBART10G01090, OBART06G06490, OBART01G43760, EPlOBAG00000001013, OBART07G18180, OBART08G12900, OBART08G07820, OBART07G15130, OBART05G00490, OBART01G45150, OBART04G15210, OBART03G09450, OBART07G21240, OBART04G30180, OBART01G10750, OBART07G05540,
OBART12G02720, OBART08G21120, OBART05G05410, OBART12G11200, OBART06G00540, OBART02G21990, OBART06G22410, OBART12G19580, OBART03G29760, OBART06G06800, OBART09G14740, OBART08G18400, OBART03G24220, OBART12G06500, OBART08G04480, OBART10G18620, OBART02G29160, OBART07G06460, OBART09G18520, OBART09G10610, EPlOBAG00000000648, OBART02G22230, OBART03G36410, OBART06G07650, OBART11G03240,
OBART09G07600, OBART04G05370, OBART04G28890, OBART05G01300, OBART01G15610, OBART06G17150, OBART07G25900, OBART11G02090, OBART01G11020, OBART02G09860, OBART10G13510, OBART06G16960, OBART11G00570, OBART08G10580, OBART06G22800, OBART01G13060, OBART03G01020, OBART06G20830, OBART04G16150, OBART04G10180, OBART03G29560, OBART08G03740, OBART09G16090, OBART03G22060, OBART10G03960,
OBART08G08720, OBART01G05490, OBART04G02360, OBART05G20290, OBART01G37210, EPlOBAG00000000603, OBART09G11210, OBART03G27400, OBART10G09140, OBART07G13790, OBART10G11930, OBART11G11930, OBART08G09680, OBART09G09690, OBART01G44040, OBART05G09050, OBART11G12540, OBART01G30900, OBART11G14760, OBART02G02670, OBART01G29960, OBART01G15720, OBART07G01850, OBART03G03300, OBART07G00280,
OBART03G34330, EPlOBAG00000002341, OBART03G06890, OBART02G11620, OBART01G32040, OBART10G19790, OBART06G27610, OBART10G09870, OBART12G16040, OBART05G25270, OBART12G03440, OBART01G19310, OBART01G18510, OBART03G35430, EPlOBAG00000002452, OBART03G03350, OBART07G09550, OBART01G35970, OBART01G11820, OBART06G01430, OBART02G33500, OBART09G19590, OBART07G23670, OBART11G20460, OBART03G00360,
OBART07G00080, OBART04G28420, OBART07G23840, EPlOBAG00000000380, OBART05G12650, OBART07G07790, EPlOBAG00000002317, OBART04G24660, OBART10G02590, OBART03G32560, OBART04G05570, OBART05G07110, OBART01G38260, OBART02G27860, OBART02G24920, OBART04G03560, OBART10G10720, EPlOBAG00000000201, OBART09G02020, OBART01G37450, OBART01G35090, OBART03G10780, OBART01G06620, OBART07G00570, OBART07G00310,
OBART04G01650, OBART05G07470, OBART05G09580, EPlOBAG00000000841, OBART01G14100, OBART07G22440, OBART05G13470, EPlOBAG00000000087, OBART09G11620, OBART07G02590, OBART05G08830, OBART08G15750, OBART05G03070, OBART05G15480, OBART10G02450, OBART08G18120, OBART04G10990, OBART10G05690, EPlOBAG00000000741, OBART02G00310, OBART05G02300, OBART05G12170, OBART01G42950, EPlOBAG00000000885, OBART09G00030,
OBART04G20150, OBART04G08160, OBART10G01860, OBART07G01720, EPlOBAG00000002564, OBART02G13880, OBART02G06240, OBART02G22280, OBART04G15770, OBART07G25090, OBART06G10780, OBART08G09200, OBART06G00820, OBART11G07610, OBART02G34250, OBART11G10120, OBART04G18590, OBART11G23030, OBART07G12540, OBART06G04210, OBART02G22120, OBART09G19830, OBART10G06180, OBART11G11420, OBART01G15510,
OBART05G27950, OBART11G01290, OBART07G24130, OBART10G03650, OBART02G28920, OBART08G09120, OBART08G22460, OBART04G06240, OBART06G18990, OBART12G15390, OBART09G07230, OBART07G17320, OBART05G24340, OBART12G10770, OBART02G01010, OBART03G25600, OBART07G13410, OBART11G12520, OBART06G14030, OBART09G17490, OBART01G38270, OBART10G07560, OBART03G18770, OBART10G08020, OBART07G13380,
OBART04G13630, OBART01G39180, OBART11G14740, OBART10G08280, OBART08G01750, OBART08G12940, OBART02G01870, OBART01G21480, OBART07G17300, OBART05G07530, OBART09G18340, OBART02G09920, OBART04G02380, OBART02G33840, OBART12G10350, OBART03G03310, EPlOBAG00000000477, OBART04G02610, OBART08G03190, OBART07G18500, OBART09G05690, EPlOBAG00000002175, OBART04G30820, EPlOBAG00000002769, OBART07G00680,
OBART02G11720, OBART08G00990, OBART07G24060, OBART11G22210, OBART07G06920, OBART12G08510, OBART08G20130, OBART11G06310, OBART09G11880, OBART03G05440, OBART05G23690, OBART07G11050, OBART03G39160, EPlOBAG00000000881, OBART07G02130, OBART01G14870, OBART02G00760, OBART11G21650, OBART03G20280, OBART10G07390, OBART04G15860, OBART03G32940, OBART01G16660, OBART06G22120, OBART02G24390,
OBART02G35510, OBART02G31810, OBART06G16030, OBART11G02140, OBART06G17280, OBART11G08150, OBART05G01040, OBART01G31700, OBART11G14360, OBART04G02390, OBART05G02060, OBART01G08350, OBART05G05970, OBART12G12700, EPlOBAG00000000586, OBART05G26250, OBART11G06910, OBART12G08660, OBART10G07260, OBART07G08430, OBART04G00040, OBART01G35040, OBART03G19000, OBART08G06600, OBART11G07660,
OBART05G09080, OBART04G01840, OBART10G01340, OBART03G22310, OBART11G01410, OBART07G03540, OBART05G02640, OBART10G10030, OBART06G20070, OBART09G16320, EPlOBAG00000001476, OBART09G13290, OBART04G14740, OBART06G03020, OBART06G05850, OBART05G12020, OBART08G15950, OBART05G01570, OBART02G09850, OBART03G28010, OBART10G06360
